Biotin biosynthesis in Klebsiella aerogenes KCTC 2190

Genome GCF_000215745.1 (Gammaproteobacteria); 6 of 8 orthologous groups present.

- UbiE, Ubiquinone/menaquinone biosynthesis C-methylase UbiE/MenG (COG2226): EAE_RS08135 (WP_015703994.1, 251 aa), EAE_RS12060 (WP_015368130.1, 256 aa), EAE_RS12075 (WP_015704466.1, 240 aa), EAE_RS14735 (WP_015704796.1, 251 aa), EAE_RS22820 (WP_015705931.1, 264 aa)
- BioF, 7-keto-8-aminopelargonate synthetase (COG0156; EC 2.3.1.47): EAE_RS06370 (WP_015703795.1, 397 aa), EAE_RS09245 (WP_015704137.1, 409 aa), EAE_RS14730 (WP_015704795.1, 385 aa)
- BioA, Adenosylmethionine-8-amino-7-oxononanoate aminotransferase (COG0161; EC 2.6.1.62): EAE_RS03465 (WP_015369680.1, 460 aa), EAE_RS14720 (WP_015704793.1, 429 aa)
- BioD, Dethiobiotin synthetase (COG0132; EC 6.3.3.3): EAE_RS14740 (WP_015704797.1, 226 aa), EAE_RS18645 (WP_015366772.1, 231 aa)
- BioB, Biotin synthase (COG0502; EC 2.8.1.6): EAE_RS14725 (WP_015704794.1, 346 aa)
- BirA2, Biotin-protein ligase (COG0340; EC 6.3.4.15): EAE_RS08245 (WP_015704003.1, 320 aa)
Not found in this genome: CypX (COG2124), BioW (COG1424)
